A KEGG organism pathway
Organism: Tsuneonella flava (Prokaryotes > Bacteria > Alphaproteobacteria > Tsuneonella)
The steps and any description are KEGG's general ones. This genome's genes are matched to them by orthology.

Reaction sequence 1
1. Acetyl-[acyl-carrier protein] + Malonyl-[acyl-carrier protein] => Acetoacetyl-[acp]. Acetyl-[acyl-carrier protein] + Malonyl-[acyl-carrier protein] <=> Acetoacetyl-[acp] + CO2 + Acyl-carrier protein (R04355, EC 2.3.1.179). Catalysed by 3-oxoacyl-[acyl-carrier-protein] synthase II: fabF (IDJ81_07870).
2. Acetoacetyl-[acp] <=> (3R)-3-Hydroxybutanoyl-[acyl-carrier protein]. (3R)-3-Hydroxybutanoyl-[acyl-carrier protein] + NADP+ <=> Acetoacetyl-[acp] + NADPH + H+ (R04533, EC 1.1.1.100). Catalysed by 3-oxoacyl-[acyl-carrier protein] reductase: IDJ81_07200, fabG (IDJ81_10360), IDJ81_12375.
3. (3R)-3-Hydroxybutanoyl-[acyl-carrier protein] <=> But-2-enoyl-[acyl-carrier protein]. (3R)-3-Hydroxybutanoyl-[acyl-carrier protein] <=> But-2-enoyl-[acyl-carrier protein] + H2O (R04428, EC 4.2.1.59). Catalysed by 3-hydroxyacyl-[acyl-carrier-protein] dehydratase: fabZ (IDJ81_08620).
4. But-2-enoyl-[acyl-carrier protein] <=> Butyryl-[acp]. Butyryl-[acp] + NAD+ <=> But-2-enoyl-[acyl-carrier protein] + NADH + H+ (R04429, EC 1.3.1.9). Catalysed by enoyl-[acyl-carrier protein] reductase I: fabI (IDJ81_02305); enoyl-[acyl-carrier protein] reductase II: IDJ81_06595. Alternatively: Butyryl-[acp] + NADP+ <=> But-2-enoyl-[acyl-carrier protein] + NADPH + H+ (R04430, EC 1.3.1.10). Catalysed by enoyl-[acyl-carrier protein] reductase I: fabI.
5. Butyryl-[acp] + Malonyl-[acyl-carrier protein] => 3-Oxohexanoyl-[acp]. Butyryl-[acp] + Malonyl-[acyl-carrier protein] <=> 3-Oxohexanoyl-[acp] + CO2 + Acyl-carrier protein (R04952, EC 2.3.1.179). Catalysed by 3-oxoacyl-[acyl-carrier-protein] synthase II: fabF.
6. 3-Oxohexanoyl-[acp] <=> (3R)-3-Hydroxyhexanoyl-[acyl-carrier protein]. (3R)-3-Hydroxyhexanoyl-[acyl-carrier protein] + NADP+ <=> 3-Oxohexanoyl-[acp] + NADPH + H+ (R04953, EC 1.1.1.100). Catalysed by 3-oxoacyl-[acyl-carrier protein] reductase: IDJ81_07200, fabG, IDJ81_12375.
7. (3R)-3-Hydroxyhexanoyl-[acyl-carrier protein] <=> trans-Hex-2-enoyl-[acp]. (3R)-3-Hydroxyhexanoyl-[acyl-carrier protein] <=> trans-Hex-2-enoyl-[acp] + H2O (R04954, EC 4.2.1.59). Catalysed by 3-hydroxyacyl-[acyl-carrier-protein] dehydratase: fabZ.
8. trans-Hex-2-enoyl-[acp] <=> Hexanoyl-[acp]. Hexanoyl-[acp] + NAD+ <=> trans-Hex-2-enoyl-[acp] + NADH + H+ (R04955, EC 1.3.1.9). Catalysed by enoyl-[acyl-carrier protein] reductase I: fabI; enoyl-[acyl-carrier protein] reductase II: IDJ81_06595. Alternatively: Hexanoyl-[acp] + NADP+ <=> trans-Hex-2-enoyl-[acp] + NADPH + H+ (R04956, EC 1.3.1.10). Catalysed by enoyl-[acyl-carrier protein] reductase I: fabI.
9. Hexanoyl-[acp] + Malonyl-[acyl-carrier protein] => 3-Oxooctanoyl-[acp]. Hexanoyl-[acp] + Malonyl-[acyl-carrier protein] <=> 3-Oxooctanoyl-[acp] + CO2 + Acyl-carrier protein (R04957, EC 2.3.1.179). Catalysed by 3-oxoacyl-[acyl-carrier-protein] synthase II: fabF.
10. 3-Oxooctanoyl-[acp] <=> (3R)-3-Hydroxyoctanoyl-[acyl-carrier protein]. (3R)-3-Hydroxyoctanoyl-[acyl-carrier protein] + NADP+ <=> 3-Oxooctanoyl-[acp] + NADPH + H+ (R04536, EC 1.1.1.100). Catalysed by 3-oxoacyl-[acyl-carrier protein] reductase: IDJ81_07200, fabG, IDJ81_12375.
11. (3R)-3-Hydroxyoctanoyl-[acyl-carrier protein] <=> trans-Oct-2-enoyl-[acp]. (3R)-3-Hydroxyoctanoyl-[acyl-carrier protein] <=> trans-Oct-2-enoyl-[acp] + H2O (R04537, EC 4.2.1.59). Catalysed by 3-hydroxyacyl-[acyl-carrier-protein] dehydratase: fabZ.
12. trans-Oct-2-enoyl-[acp] <=> Octanoyl-[acp]. Octanoyl-[acp] + NAD+ <=> trans-Oct-2-enoyl-[acp] + NADH + H+ (R04958, EC 1.3.1.9). Catalysed by enoyl-[acyl-carrier protein] reductase I: fabI; enoyl-[acyl-carrier protein] reductase II: IDJ81_06595. Alternatively: Octanoyl-[acp] + NADP+ <=> trans-Oct-2-enoyl-[acp] + NADPH + H+ (R04959, EC 1.3.1.10). Catalysed by enoyl-[acyl-carrier protein] reductase I: fabI.
13. Octanoyl-[acp] + Malonyl-[acyl-carrier protein] => 3-Oxodecanoyl-[acp]. Octanoyl-[acp] + Malonyl-[acyl-carrier protein] <=> 3-Oxodecanoyl-[acp] + CO2 + Acyl-carrier protein (R04960, EC 2.3.1.179). Catalysed by 3-oxoacyl-[acyl-carrier-protein] synthase II: fabF.
14. 3-Oxodecanoyl-[acp] <=> (3R)-3-Hydroxydecanoyl-[acyl-carrier protein]. (3R)-3-Hydroxydecanoyl-[acyl-carrier protein] + NADP+ <=> 3-Oxodecanoyl-[acp] + NADPH (R04534, EC 1.1.1.100). Catalysed by 3-oxoacyl-[acyl-carrier protein] reductase: IDJ81_07200, fabG, IDJ81_12375.
15. (3R)-3-Hydroxydecanoyl-[acyl-carrier protein] <=> trans-Dec-2-enoyl-[acp]. (3R)-3-Hydroxydecanoyl-[acyl-carrier protein] <=> trans-Dec-2-enoyl-[acp] + H2O (R04535, EC 4.2.1.59). Catalysed by 3-hydroxyacyl-[acyl-carrier-protein] dehydratase: fabZ.
16. trans-Dec-2-enoyl-[acp] <=> Decanoyl-[acp]. Decanoyl-[acp] + NAD+ <=> trans-Dec-2-enoyl-[acp] + NADH + H+ (R04961, EC 1.3.1.9). Catalysed by enoyl-[acyl-carrier protein] reductase I: fabI; enoyl-[acyl-carrier protein] reductase II: IDJ81_06595. Alternatively: Decanoyl-[acp] + NADP+ <=> trans-Dec-2-enoyl-[acp] + NADPH + H+ (R04962, EC 1.3.1.10). Catalysed by enoyl-[acyl-carrier protein] reductase I: fabI.
17. Decanoyl-[acp] + Malonyl-[acyl-carrier protein] => 3-Oxododecanoyl-[acp]. Decanoyl-[acp] + Malonyl-[acyl-carrier protein] <=> 3-Oxododecanoyl-[acp] + CO2 + Acyl-carrier protein (R04963, EC 2.3.1.179). Catalysed by 3-oxoacyl-[acyl-carrier-protein] synthase II: fabF.
18. 3-Oxododecanoyl-[acp] <=> (3R)-3-Hydroxydodecanoyl-[acyl-carrier protein]. (3R)-3-Hydroxydodecanoyl-[acyl-carrier protein] + NADP+ <=> 3-Oxododecanoyl-[acp] + NADPH + H+ (R04964, EC 1.1.1.100). Catalysed by 3-oxoacyl-[acyl-carrier protein] reductase: IDJ81_07200, fabG, IDJ81_12375.
19. (3R)-3-Hydroxydodecanoyl-[acyl-carrier protein] <=> trans-Dodec-2-enoyl-[acp]. (3R)-3-Hydroxydodecanoyl-[acyl-carrier protein] <=> trans-Dodec-2-enoyl-[acp] + H2O (R04965, EC 4.2.1.59). Catalysed by 3-hydroxyacyl-[acyl-carrier-protein] dehydratase: fabZ.
20. trans-Dodec-2-enoyl-[acp] <=> Dodecanoyl-[acyl-carrier protein]. Dodecanoyl-[acyl-carrier protein] + NAD+ <=> trans-Dodec-2-enoyl-[acp] + NADH + H+ (R04724, EC 1.3.1.9). Catalysed by enoyl-[acyl-carrier protein] reductase I: fabI; enoyl-[acyl-carrier protein] reductase II: IDJ81_06595. Alternatively: Dodecanoyl-[acyl-carrier protein] + NADP+ <=> trans-Dodec-2-enoyl-[acp] + NADPH + H+ (R04725, EC 1.3.1.10). Catalysed by enoyl-[acyl-carrier protein] reductase I: fabI.
21. Dodecanoyl-[acyl-carrier protein] + Malonyl-[acyl-carrier protein] => 3-Oxotetradecanoyl-[acp]. Dodecanoyl-[acyl-carrier protein] + Malonyl-[acyl-carrier protein] <=> 3-Oxotetradecanoyl-[acp] + CO2 + Acyl-carrier protein (R04726, EC 2.3.1.179). Catalysed by 3-oxoacyl-[acyl-carrier-protein] synthase II: fabF.
22. 3-Oxotetradecanoyl-[acp] <=> (3R)-3-Hydroxytetradecanoyl-[acyl-carrier protein]. (3R)-3-Hydroxytetradecanoyl-[acyl-carrier protein] + NADP+ <=> 3-Oxotetradecanoyl-[acp] + NADPH + H+ (R04566, EC 1.1.1.100). Catalysed by 3-oxoacyl-[acyl-carrier protein] reductase: IDJ81_07200, fabG, IDJ81_12375.
23. (3R)-3-Hydroxytetradecanoyl-[acyl-carrier protein] <=> trans-Tetradec-2-enoyl-[acp]. (3R)-3-Hydroxytetradecanoyl-[acyl-carrier protein] <=> trans-Tetradec-2-enoyl-[acp] + H2O (R04568, EC 4.2.1.59). Catalysed by 3-hydroxyacyl-[acyl-carrier-protein] dehydratase: fabZ.
24. trans-Tetradec-2-enoyl-[acp] <=> Tetradecanoyl-[acp]. Tetradecanoyl-[acp] + NAD+ <=> trans-Tetradec-2-enoyl-[acp] + NADH + H+ (R04966, EC 1.3.1.9). Catalysed by enoyl-[acyl-carrier protein] reductase I: fabI; enoyl-[acyl-carrier protein] reductase II: IDJ81_06595. Alternatively: Tetradecanoyl-[acp] + NADP+ <=> trans-Tetradec-2-enoyl-[acp] + NADPH + H+ (R04967, EC 1.3.1.10). Catalysed by enoyl-[acyl-carrier protein] reductase I: fabI.
25. Tetradecanoyl-[acp] + Malonyl-[acyl-carrier protein] => 3-Oxohexadecanoyl-[acp]. Tetradecanoyl-[acp] + Malonyl-[acyl-carrier protein] <=> 3-Oxohexadecanoyl-[acp] + CO2 + Acyl-carrier protein (R04968, EC 2.3.1.179). Catalysed by 3-oxoacyl-[acyl-carrier-protein] synthase II: fabF.
26. 3-Oxohexadecanoyl-[acp] <=> (3R)-3-Hydroxypalmitoyl-[acyl-carrier protein]. (3R)-3-Hydroxypalmitoyl-[acyl-carrier protein] + NADP+ <=> 3-Oxohexadecanoyl-[acp] + NADPH + H+ (R04543, EC 1.1.1.100). Catalysed by 3-oxoacyl-[acyl-carrier protein] reductase: IDJ81_07200, fabG, IDJ81_12375.
27. (3R)-3-Hydroxypalmitoyl-[acyl-carrier protein] <=> trans-Hexadec-2-enoyl-[acp]. (3R)-3-Hydroxypalmitoyl-[acyl-carrier protein] <=> trans-Hexadec-2-enoyl-[acp] + H2O (R04544, EC 4.2.1.59). Catalysed by 3-hydroxyacyl-[acyl-carrier-protein] dehydratase: fabZ.
28. trans-Hexadec-2-enoyl-[acp] <=> Hexadecanoyl-[acp]. Hexadecanoyl-[acp] + NAD+ <=> trans-Hexadec-2-enoyl-[acp] + NADH + H+ (R04969, EC 1.3.1.9). Catalysed by enoyl-[acyl-carrier protein] reductase I: fabI; enoyl-[acyl-carrier protein] reductase II: IDJ81_06595. Alternatively: Hexadecanoyl-[acp] + NADP+ <=> trans-Hexadec-2-enoyl-[acp] + NADPH + H+ (R04970, EC 1.3.1.10). Catalysed by enoyl-[acyl-carrier protein] reductase I: fabI.

Reaction sequence 2 (genes listed for only part of it)
1. Acetyl-CoA <=> Malonyl-CoA. ATP + Acetyl-CoA + HCO3- <=> ADP + Orthophosphate + Malonyl-CoA (R00742, EC 6.4.1.2). Catalysed by acetyl-CoA carboxylase, biotin carboxylase subunit: accC (IDJ81_05325); acetyl-CoA carboxylase carboxyl transferase subunit alpha: IDJ81_12540; acetyl-CoA carboxylase carboxyl transferase subunit beta: IDJ81_10080; acetyl-CoA carboxylase biotin carboxyl carrier protein: IDJ81_05330.
2. Malonyl-CoA => Malonyl-[acyl-carrier protein]. Malonyl-CoA + Acyl-carrier protein <=> CoA + Malonyl-[acyl-carrier protein] (R01626, EC 2.3.1.39). Catalysed by [acyl-carrier-protein] S-malonyltransferase: fabD (IDJ81_10355).
3. From the substrate of step 1: Acetyl-CoA => Acetyl-[acyl-carrier protein]. Reaction R01624. No gene is listed for this step.
4. Acetyl-[acyl-carrier protein] + Malonyl-[acyl-carrier protein] => Acetoacetyl-[acp]. Reaction R04355 (fabF), as in step 1 of reaction sequence 1.
  Alternative to steps 3-4: Acetyl-CoA + Malonyl-[acyl-carrier protein] => Acetoacetyl-[acp]. Acetyl-CoA + Malonyl-[acyl-carrier protein] <=> Acetoacetyl-[acp] + CoA + CO2 (R10707, EC 2.3.1.180). Catalysed by 3-oxoacyl-[acyl-carrier-protein] synthase III: IDJ81_13355.

Further reactions
  Hexadecanoic acid => Palmitoyl-CoA. ATP + Hexadecanoic acid + CoA <=> AMP + Palmitoyl-CoA + Diphosphate (R01280, EC 6.2.1.3). Catalysed by long-chain-fatty-acid---CoA ligase: IDJ81_02490, IDJ81_02890, IDJ81_04990.
  Acyl-[acyl-carrier protein] + Malonyl-[acyl-carrier protein] => 3-Oxoacyl-[acyl-carrier protein]. Acyl-[acyl-carrier protein] + Malonyl-[acyl-carrier protein] <=> 3-Oxoacyl-[acyl-carrier protein] + CO2 + Acyl-carrier protein (R02768, EC 2.3.1.179). Catalysed by 3-oxoacyl-[acyl-carrier-protein] synthase II: fabF.
  3-Oxoacyl-[acyl-carrier protein] <=> (3R)-3-Hydroxyacyl-[acyl-carrier protein]. (3R)-3-Hydroxyacyl-[acyl-carrier protein] + NADP+ <=> 3-Oxoacyl-[acyl-carrier protein] + NADPH + H+ (R02767, EC 1.1.1.100). Catalysed by 3-oxoacyl-[acyl-carrier protein] reductase: IDJ81_07200, fabG, IDJ81_12375.
  (3R)-3-Hydroxyacyl-[acyl-carrier protein] <=> trans-2,3-Dehydroacyl-[acyl-carrier protein]. (3R)-3-Hydroxyacyl-[acyl-carrier protein] <=> trans-2,3-Dehydroacyl-[acyl-carrier protein] + H2O (R10208, EC 4.2.1.59). Catalysed by 3-hydroxyacyl-[acyl-carrier-protein] dehydratase: fabZ.
  trans-2,3-Dehydroacyl-[acyl-carrier protein] <=> Acyl-[acyl-carrier protein]. Acyl-[acyl-carrier protein] + NAD+ <=> trans-2,3-Dehydroacyl-[acyl-carrier protein] + NADH + H+ (R01403, EC 1.3.1.9). Catalysed by enoyl-[acyl-carrier protein] reductase I: fabI; enoyl-[acyl-carrier protein] reductase II: IDJ81_06595.
  trans-2,3-Dehydroacyl-[acyl-carrier protein] <=> Acyl-[acyl-carrier protein]. Acyl-[acyl-carrier protein] + NADP+ <=> trans-2,3-Dehydroacyl-[acyl-carrier protein] + NADPH + H+ (R01404, EC 1.3.1.10). Catalysed by enoyl-[acyl-carrier protein] reductase I: fabI.
  Hexadecanoyl-[acp] + Malonyl-[acyl-carrier protein] => 3-Oxostearoyl-[acp]. Hexadecanoyl-[acp] + Malonyl-[acyl-carrier protein] <=> 3-Oxostearoyl-[acp] + Acyl-carrier protein + CO2 (R07762, EC 2.3.1.179). Catalysed by 3-oxoacyl-[acyl-carrier-protein] synthase II: fabF.
  3-Oxostearoyl-[acp] <=> (3R)-3-Hydroxyoctadecanoyl-[acyl-carrier protein]. 3-Oxostearoyl-[acp] + NADPH + H+ <=> (3R)-3-Hydroxyoctadecanoyl-[acyl-carrier protein] + NADP+ (R07763, EC 1.1.1.100). Catalysed by 3-oxoacyl-[acyl-carrier protein] reductase: IDJ81_07200, fabG, IDJ81_12375.
  (3R)-3-Hydroxyoctadecanoyl-[acyl-carrier protein] <=> (2E)-Octadecenoyl-[acp]. (3R)-3-Hydroxyoctadecanoyl-[acyl-carrier protein] <=> (2E)-Octadecenoyl-[acp] + H2O (R07764, EC 2.3.1.-, 4.2.1.-). Catalysed by 3-hydroxyacyl-[acyl-carrier-protein] dehydratase: fabZ.
  (2E)-Octadecenoyl-[acp] <=> Octadecanoyl-[acyl-carrier protein]. (2E)-Octadecenoyl-[acp] + NADH + H+ <=> Octadecanoyl-[acyl-carrier protein] + NAD+ (R07765, EC 1.3.1.9). Catalysed by enoyl-[acyl-carrier protein] reductase I: fabI; enoyl-[acyl-carrier protein] reductase II: IDJ81_06595.
  Long-chain fatty acid => Long-chain acyl-CoA. ATP + Long-chain fatty acid + CoA <=> AMP + Diphosphate + Long-chain acyl-CoA (R00390, EC 6.2.1.3). Catalysed by long-chain-fatty-acid---CoA ligase: IDJ81_02490, IDJ81_02890, IDJ81_04990.

Other genes on the map
  IDJ81_01670: acyl carrier protein [K02078]
  IDJ81_07865: acyl carrier protein [K02078]
  IDJ81_11500: acyl carrier protein [K02078]

The pathway described above: Fatty acid biosynthesis - Tsuneonella flava
KEGG pathway tfv00061
Class: Metabolism > Lipid metabolism

Modules complete in this genome
  beta-Oxidation, acyl-CoA synthesis (M00086)
  Fatty acid biosynthesis, initiation (M00082)
  Fatty acid biosynthesis, elongation (M00083)
